Mannose type O-glycan biosynthesis - Aethina tumida (small hive beetle)
KEGG pathway atd00515
Organism: Aethina tumida (small hive beetle) (Eukaryotes > Animals > Insects > Coleoptera)
Derived from the reference map by orthology, which does not show that the pathway is active here.
Class: Metabolism > Glycan biosynthesis and metabolism

Biosynthesis of mammalian O-mannosyl glycans is initiated by the transfer of mannose from mannose-P-Dol to serine or threonine residue, followed by extensions with N-acetylglucosamine (GlcNAc) and galactose (Gal) to generate core M1, M2 and M3 glycans. Core M1 and M2 glycans can then be further attached by fucose residues, sialic acid terminals and sulfatded glucuroinc acid terminals. Core M3 glycan is involved in the synthesis of alpha-dystroglycan, a heavily glycosylated protein found in muscle and brain tissues. Core M3 glycan contains a tandem repeat of ribitol 5-phosphate (Rbo5P) and -alpha3-GlcA-beta3-Xyl- repeating structures. Defects of genes encoding core glycans and modified core M3 glycans are associated with various congenital diseases, such as muscular dystrophies caused by reduced O-mannosylation of alpha-dystroglycan in skeletal muscles.

Reactions:
Dolichyl phosphate D-mannose + [Protein]-L-serine => (Man)1 (Ser/Thr)1. Dolichyl phosphate D-mannose + [Protein]-L-serine <=> Dolichyl phosphate + G13027 (R07620, EC 2.4.1.109). Catalysed by dolichyl-phosphate-mannose-protein mannosyltransferase: twisted (109601951), rt (109606252).
(GalNAc)1 (GlcNAc)1 (Man)1 (Rib-ol)1 (P)2 (Ser/Thr)1 => (GalNAc)1 (GlcNAc)1 (Man)1 (Rib-ol)2 (P)3 (Ser/Thr)1. G13093 + CDP-ribitol <=> G13094 + CMP (R12295, EC 2.7.8.-). Catalysed by fukutin-related protein: 109595917.
(GalNAc)1 (GlcNAc)1 (Man)1 (Rib-ol)2 (Xyl)1 (P)3 (Ser/Thr)1 => (GalNAc)1 (GlcA)1 (GlcNAc)1 (Man)1 (Rib-ol)2 (Xyl)1 (P)3 (Ser/Thr)1. G13095 + UDP-D-glucuronate <=> G13096 + UDP (R12296, EC 2.4.1.-). Catalysed by beta-1,4-glucuronyltransferase 1: 109600268.
(GalNAc)1 (GlcA)1 (GlcNAc)1 (Man)1 (Rib-ol)2 (Xyl)1 (P)3 (Ser/Thr)1 => (GalNAc)1 (GlcA)1 (GlcNAc)1 (Man)1 (Rib-ol)2 (Xyl)2 (P)3 (Ser/Thr)1. G13096 + UDP-D-xylose <=> G13097 + UDP (R12297, EC 2.4.2.-). Catalysed by glycosyltransferase-like protein LARGE: 109595851.
(GalNAc)1 (GlcA)1 (GlcNAc)1 (Man)1 (Rib-ol)2 (Xyl)2 (P)3 (Ser/Thr)1 => (GalNAc)1 (GlcA)2 (GlcNAc)1 (Man)1 (Rib-ol)2 (Xyl)2 (P)3 (Ser/Thr)1. G13097 + UDP-D-glucuronate <=> G13098 + UDP (R12298, EC 2.4.1.-). Catalysed by glycosyltransferase-like protein LARGE: 109595851.
